Pathway: Polyketide sugar unit biosynthesis - Methylobacterium fujisawaense
KEGG pathway mfuj00523
Organism: Methylobacterium fujisawaense (Prokaryotes > Bacteria > Alphaproteobacteria > Methylobacterium)
Derived from the reference map by orthology, which does not show that the pathway is active here.
Only part of this genome's gene assignments is listed here.
Class: Metabolism > Metabolism of terpenoids and polyketides

dTDP-L-Rha biosynthesis, Glc-1P => dTDP-L-Rha (module M00793, complete in this genome):
Step 1: D-Glucose 1-phosphate => dTDP-glucose. dTTP + D-Glucose 1-phosphate <=> Diphosphate + dTDP-glucose (R02328, EC 2.7.7.24). Catalysed by glucose-1-phosphate thymidylyltransferase: rfbA (ABC766_03055), rfbA (ABC766_27930).
Step 2: dTDP-glucose => dTDP-4-oxo-6-deoxy-D-glucose. dTDP-glucose <=> dTDP-4-oxo-6-deoxy-D-glucose + H2O (R06513, EC 4.2.1.46). Catalysed by dTDP-glucose 4,6-dehydratase: rfbB (ABC766_03045), rfbB (ABC766_27920).
Step 3: dTDP-4-oxo-6-deoxy-D-glucose <=> dTDP-4-dehydro-beta-L-rhamnose (R06514, EC 5.1.3.13). Catalysed by dTDP-4-dehydrorhamnose 3,5-epimerase: rfbC (ABC766_03040), rfbC (ABC766_27915).
Step 4: dTDP-4-dehydro-beta-L-rhamnose => dTDP-L-rhamnose. dTDP-L-rhamnose + NADP+ <=> dTDP-4-dehydro-beta-L-rhamnose + NADPH + H+ (R02777, EC 1.1.1.133). Catalysed by dTDP-4-dehydrorhamnose reductase: rfbD (ABC766_03050), rfbD (ABC766_27925).

Modules complete in this genome:
  dTDP-L-Rha biosynthesis, Glc-1P => dTDP-L-Rha (M00793)
